Phenazine biosynthesis - Cellulomonas sp. H30R-01
KEGG pathway celh00405
Organism: Cellulomonas sp. H30R-01 (Prokaryotes > Bacteria > Actinomycetota > Cellulomonas)
Genes are placed on KEGG's reference pathway by orthology. The organism may not use every step.
Class: Metabolism > Biosynthesis of other secondary metabolites

Reactions:
  (1R,10aS)-1,4,10,10a-Tetrahydrophenazine-1-carboxylate => (10aS)-10,10a-Dihydrophenazine-1-carboxylate. (1R,10aS)-1,4,10,10a-Tetrahydrophenazine-1-carboxylate + Oxygen <=> (10aS)-10,10a-Dihydrophenazine-1-carboxylate + Hydrogen peroxide (R11491, EC 1.10.3.16). Catalysed by dihydrophenazinedicarboxylate synthase: pdxH (GXP71_13205).
  Chorismate => Anthranilate. Chorismate + L-Glutamine <=> Anthranilate + Pyruvate + L-Glutamate (R00986, EC 4.1.3.27). Catalysed by anthranilate synthase component I: GXP71_05860.
  (1R,6R)-1,4,5,5a,6,9-Hexahydrophenazine-1,6-dicarboxylate => (1R,10aS)-1,4,10,10a-Tetrahydrophenazine-1,6-dicarboxylate. (1R,6R)-1,4,5,5a,6,9-Hexahydrophenazine-1,6-dicarboxylate + Oxygen <=> (1R,10aS)-1,4,10,10a-Tetrahydrophenazine-1,6-dicarboxylate + Hydrogen peroxide (R11489, EC 1.10.3.16). Catalysed by dihydrophenazinedicarboxylate synthase: pdxH.
  (1R,10aS)-1,4,10,10a-Tetrahydrophenazine-1,6-dicarboxylate => (5aS)-5,5a-Dihydrophenazine-1,6-dicarboxylate. (1R,10aS)-1,4,10,10a-Tetrahydrophenazine-1,6-dicarboxylate + Oxygen <=> (5aS)-5,5a-Dihydrophenazine-1,6-dicarboxylate + Hydrogen peroxide (R11490, EC 1.10.3.16). Catalysed by dihydrophenazinedicarboxylate synthase: pdxH.
  (1R)-1,4,5,10-Tetrahydrophenazine-1-carboxylate => 5,10-Dihydrophenazine-1-carboxylate. (1R)-1,4,5,10-Tetrahydrophenazine-1-carboxylate + Oxygen <=> 5,10-Dihydrophenazine-1-carboxylate + Hydrogen peroxide (R11492, EC 1.10.3.16). Catalysed by dihydrophenazinedicarboxylate synthase: pdxH.
